TCA / org >  transformation > TCA > aconitase
Physcomitrium patens, MapMan bin assignment (MapMan 3, cosmoss V1.6)

Identifier: 8.1.3
Parent bin: TCA / org >  transformation

Genes assigned to this bin (4):
Pp1s131_178V6.1, Pp1s253_16V6.1, Pp1s283_85V6.1, Pp1s66_291V6.1
